TRNA-queuosine biosynthesis in Alishewanella aestuarii B11

Class: tRNA modification. Proteins placed by automatic annotation (unreviewed entries).

Member: preQ1 synthase (EC 1.7.1.13). Genes: queF (AEST_09240, J1Q4X5)
  7-aminomethyl-7-carbaguanine + 2 NADP(+) = 7-cyano-7-carbaguanine + 2 NADPH + 3 H(+) [RHEA:13409]
Member: tRNA-guanosine(34) preQ1 transglycosylase (EC 2.4.2.29). Genes: tgt (AEST_06750, J2IHW9)
  7-aminomethyl-7-carbaguanine + guanosine(34) in tRNA = 7-aminomethyl-7-carbaguanosine(34) in tRNA + guanine [RHEA:24104]
Member: S-adenosylmethionine:tRNA ribosyltransferase-isomerase (EC 2.4.99.17). Genes: queA (AEST_06740, J1Q5G0)
  7-aminomethyl-7-carbaguanosine(34) in tRNA + S-adenosyl-L-methionine = epoxyqueuosine(34) in tRNA + adenine + L-methionine + 2 H(+) [RHEA:32155]
Member: epoxyqueuosine reductase (EC 1.17.99.6). Genes: queG (AEST_07150, J2II02)
  epoxyqueuosine(34) in tRNA + AH2 = queuosine(34) in tRNA + A + H2O [RHEA:32159]
